A KEGG organism pathway
Organism: Qipengyuania psychrotolerans (Prokaryotes > Bacteria > Alphaproteobacteria > Qipengyuania)
Derived from the reference map by orthology, which does not show that the pathway is active here.

[Reactions]
L-Tyrosine <=> 3-(4-Hydroxyphenyl)pyruvate. L-Tyrosine + 2-Oxoglutarate <=> 3-(4-Hydroxyphenyl)pyruvate + L-Glutamate (R00734, EC 2.6.1.57, 2.6.1.9). Catalysed by histidinol-phosphate aminotransferase: K3166_12000; aromatic-amino-acid transaminase: K3166_09965.

This pathway is Novobiocin biosynthesis - Qipengyuania psychrotolerans.
KEGG pathway qps00401
Class: Metabolism > Biosynthesis of other secondary metabolites
